Organism: Dioscorea dumetorum
Source: MapMan bin assignment (PLAZA 5.0)

Genes assigned to this bin (1):
- DDU681G0156

MapMan bin: RNA biosynthesis > RNA polymerase II-dependent transcription > transcription elongation > PAF1C transcription initiation and elongation complex > component ELF7/PAF1
Identifier: 15.3.5.1.1
Parent bin: RNA biosynthesis > RNA polymerase II-dependent transcription > transcription elongation > PAF1C transcription initiation and elongation complex
